# Acinetobacter sp. YWS30-1

Carbohydrate-active enzymes of this genome, by CAZy family (locus or protein name [GenBank protein]).
Taxonomy ID: 2996862
Lineage: cellular organisms; Bacteria; Pseudomonadati; Pseudomonadota; Gammaproteobacteria; Moraxellales; Moraxellaceae; Acinetobacter; unclassified Acinetobacter
Glycoside Hydrolases (GH) in 11 proteins; GlycosylTransferases (GT) in 24 proteins; Carbohydrate Esterases (CE) in 1 proteins; Carbohydrate-Binding Modules (CBM) in 4 proteins

GH3
  O4M77_02130 (NagZ) [WPC35262.1]
GH23
  O4M77_10170 [WPC34096.1]
  O4M77_10185 [WPC34099.1]
  O4M77_07855 [WPC36238.1]
  O4M77_12075 [WPC36275.1]
GH23+CBM50+CBM50+CBM50+CBM50+CBM50+CBM50+CBM50+CBM50
  O4M77_04690 [WPC35727.1]
GH25
  O4M77_13560 [WPC34698.1]
GH103
  O4M77_09535 (MltB) [WPC33980.1]
  O4M77_14490 [WPC34853.1]
GHnc
  O4M77_09670 (MltG) [WPC34005.1]
  O4M77_09540 [WPC33981.1]
GT2
  O4M77_13290 [WPC34644.1]
  O4M77_02420 [WPC35316.1]
  O4M77_03800 [WPC35566.1]
  O4M77_14190 [WPC34802.1]
  O4M77_14110 [WPC34789.1]
  O4M77_14200 [WPC34804.1]
GT4
  O4M77_14120 [WPC34791.1]
  O4M77_14105 [WPC34788.1]
  O4M77_14185 [WPC34801.1]
  O4M77_02415 [WPC35315.1]
GT14
  O4M77_14060 [WPC34779.1]
GT19
  O4M77_07760 (LpxB) [WPC33652.1]
GT20
  O4M77_03810 [WPC35568.1]
GT25
  O4M77_02410 [WPC35314.1]
GT28
  O4M77_00555 (MurG) [WPC34971.1]
GT30
  O4M77_00670 [WPC36179.1]
GT51
  O4M77_09350 (MrcB) [WPC33944.1]
  O4M77_04180 (MtgA) [WPC35634.1]
  O4M77_12990 (PonA) [WPC34593.1]
GT119
  O4M77_08040 (RodA) [WPC33698.1]
  O4M77_13340 (FtsW) [WPC34654.1]
GT121
  O4M77_12830 [WPC34566.1]
GT122
  O4M77_14115 [WPC34790.1]
GTnc
  O4M77_02425 [WPC35317.1]
CE11
  O4M77_00585 (LpxC) [WPC34977.1]
CBM50
  O4M77_05330 [WPC35834.1]
  O4M77_03115 (LysM) [WPC35436.1]
  O4M77_13635 [WPC34707.1]